# Fructose and mannose metabolism - Providencia huaxiensis
KEGG pathway prq00051
Organism: Providencia huaxiensis (Prokaryotes > Bacteria > Enterobacteria > Providencia)
The steps and any description are KEGG's general ones. This genome's genes are matched to them by orthology.
Class: Metabolism > Carbohydrate metabolism

[Reactions]
- D-Fructose 6-phosphate <=> D-Mannose 6-phosphate. D-Mannose 6-phosphate <=> D-Fructose 6-phosphate (R00772, EC 5.3.1.8). Catalysed by mannose-6-phosphate isomerase: manA (CYG50_05055).
- D-Fructose => D-Fructose 6-phosphate. ATP + D-Fructose <=> ADP + D-Fructose 6-phosphate (R00760, EC 2.7.1.4). Catalysed by fructokinase: CYG50_12155.
- D-Fructose 6-phosphate => D-Fructose 1,6-bisphosphate. ATP + D-Fructose 6-phosphate <=> ADP + D-Fructose 1,6-bisphosphate (R00756, EC 2.7.1.11). Catalysed by 6-phosphofructokinase 1: pfkA (CYG50_17005).
- D-Fructose 1,6-bisphosphate => D-Fructose 6-phosphate. D-Fructose 1,6-bisphosphate + H2O <=> D-Fructose 6-phosphate + Orthophosphate (R00762, EC 3.1.3.11). Catalysed by fructose-1,6-bisphosphatase II: glpX (CYG50_08285); fructose-1,6-bisphosphatase I: CYG50_18085.
- D-Fructose 1,6-bisphosphate <=> D-Glyceraldehyde 3-phosphate. D-Fructose 1,6-bisphosphate <=> Glycerone phosphate + D-Glyceraldehyde 3-phosphate (R01068, EC 4.1.2.13). Catalysed by fructose-bisphosphate aldolase, class II: fbaA (CYG50_11675).
- D-Glyceraldehyde 3-phosphate <=> Glycerone phosphate (R01015, EC 5.3.1.1). Catalysed by triosephosphate isomerase (TIM): tpiA (CYG50_17030).
- D-Fructose 1-phosphate <=> Glycerone phosphate + D-Glyceraldehyde (R02568, EC 4.1.2.13). Catalysed by fructose-bisphosphate aldolase, class II: fbaA.
- D-Fructose 1-phosphate => D-Fructose 1,6-bisphosphate. ATP + D-Fructose 1-phosphate <=> ADP + D-Fructose 1,6-bisphosphate (R13203, EC 2.7.1.56). Catalysed by 1-phosphofructokinase: fruK (CYG50_03085), fruK (CYG50_21695).
- D-Fructose => D-Fructose 1-phosphate. Protein N(pi)-phospho-L-histidine + D-Fructose <=> Protein histidine + D-Fructose 1-phosphate (R03232, EC 2.7.1.202). Catalysed by fructose PTS system EIIBC or EIIC component: fruA (CYG50_21690).
- D-Mannose => D-Mannose 6-phosphate. Protein N(pi)-phospho-L-histidine + D-Mannose <=> Protein histidine + D-Mannose 6-phosphate (R02630, EC 2.7.1.191). Catalysed by mannose PTS system EIIA component: CYG50_19090; mannose PTS system EIIAB component: manX (CYG50_04485); mannose PTS system EIIC component: CYG50_04480, CYG50_19080; mannose PTS system EIID component: CYG50_04475, CYG50_19075.
- D-Allose 6-phosphate <=> D-Allulose 6-phosphate (R09030, EC 5.3.1.6). Catalysed by ribose 5-phosphate isomerase B: rpiB (CYG50_08040).
- D-Mannitol 1-phosphate <=> D-Fructose 6-phosphate. D-Mannitol 1-phosphate + NAD+ <=> D-Fructose 6-phosphate + NADH + H+ (R00758, EC 1.1.1.17). Catalysed by mannitol-1-phosphate 5-dehydrogenase: CYG50_02385.
- Mannitol <=> D-Fructose. Mannitol + NAD+ <=> D-Fructose + NADH + H+ (R00868, EC 1.1.1.11). Catalysed by D-arabinitol 4-dehydrogenase: CYG50_08000.
- D-Mannitol 1-phosphate <=> Mannitol. D-Mannitol 1-phosphate + H2O <=> Mannitol + Orthophosphate (R02167, EC 3.1.3.22). Catalysed by mannitol-1-/sugar-/sorbitol-6-phosphatase: CYG50_02670; mannitol-1-/sugar-/sorbitol-6-/2-deoxyglucose-6-phosphatase: hxpB (CYG50_07920).
- Mannitol => D-Mannitol 1-phosphate. Protein N(pi)-phospho-L-histidine + Mannitol <=> Protein histidine + D-Mannitol 1-phosphate (R02704, EC 2.7.1.197). Catalysed by mannitol PTS system EIIA component: CYG50_22330; mannitol PTS system EIICBA or EIICB component: CYG50_02380.
